Organism: Bugula neritina. Proteins placed by automatic annotation (unreviewed entries).

Sub-pathway: acetoacetate and fumarate from L-phenylalanine
Step 6 of 6: fumarylacetoacetase (EC 3.7.1.2). Genes: EB796_019471 (A0A7J7J7M0), EB796_006251 (A0A7J7KC63)
  4-fumarylacetoacetate + H2O = acetoacetate + fumarate + H(+) [RHEA:10244]

Not placed at a step:
Other members. Genes: EB796_000204 (A0A7J7KTM1)

Pathway: L-phenylalanine degradation (amino-acid degradation) in Bugula neritina.
